Organism: Secale cereale
Source: MapMan bin assignment (PLAZA 5.0)

Genes assigned to this bin (1):
- GWHGASIY003878

MapMan bin: Photosynthesis > photophosphorylation > photosystem II > repair and reassembly cycle > photoprotective factor (MPH1)
Identifier: 1.1.1.4.5
Parent bin: Photosynthesis > photophosphorylation > photosystem II > repair and reassembly cycle
